A KEGG organism pathway
Organism: Rhinopithecus bieti (black snub-nosed monkey) (Eukaryotes > Animals > Mammals > Primates)
Derived from the reference map by orthology, which does not show that the pathway is active here.

Interactions and regulation (reference wiring, genes placed by orthology):
* CUBN binds AMN.
* Cyanocobalamin/Methylcobalamin/Cobamide coenzyme binds the complex of CBLIF + CUBN.
* CBLIF binds Cyanocobalamin/Methylcobalamin/Cobamide coenzyme.
* CBLIF dissociates from Cyanocobalamin/Methylcobalamin/Cobamide coenzyme.
* Cyanocobalamin/Methylcobalamin/Cobamide coenzyme binds MMACHC.
* TCN2 binds Cyanocobalamin/Methylcobalamin/Cobamide coenzyme.
* Retinol binds RBP2.

Genes:
* LRAT (108529031): lecithin retinol acyltransferase [K00678; EC 2.3.1.135]
* BTD (108535861): biotinidase [K01435; EC 3.5.1.12]
* ABCC1 (108529411): multidrug resistance-associated protein 1 isoform X1 [K05665; EC 7.6.2.3]
* ABCD4 (108534907): ATP-binding cassette sub-family D member 4 isoform X1 [K05678; EC 7.6.2.8]
* APOA1 (108536406): apolipoprotein A-I [K08757]
* APOA4 (108536405): apolipoprotein A-IV [K08760]
* AWAT2 (108526323): acyl-CoA wax alcohol acyltransferase 2 [K11156; EC 2.3.1.75, 2.3.1.76]
* SCARB1 (108540546): scavenger receptor class B member 1 isoform X1 [K13885]
* PNLIP (108529144): pancreatic triacylglycerol lipase [K14073; EC 3.1.1.3]
* SLC5A6 (108532707): solute carrier family 5 (sodium-dependent multivitamin transporter), member 6 [K14386]
* APOB (108532659): LOW QUALITY PROTEIN: apolipoprotein B-100 [K14462]
* FOLH1 (108539153): putative N-acetylated-alpha-linked acidic dipeptidase isoform X1 [K14592; EC 3.4.17.21]
* SLC19A1 (108539781): solute carrier family 19 (folate transporter), member 1 [K14609]
* 108520402: solute carrier family 19 (thiamine transporter), member 2/3 [K14610]
* SLC19A2 (108527277): solute carrier family 19 (thiamine transporter), member 2/3 [K14610]
* SLC19A3 (108538729): solute carrier family 19 (thiamine transporter), member 2/3 [K14610]
* SLC23A1 (108544070): solute carrier family 23 (nucleobase transporter), member 1 [K14611]
* SLC46A1 (108539951): MFS transporter, PCFT/HCP family, solute carrier family 46 (folate transporter), member 1 [K14613]
* CBLIF (108541300): gastric intrinsic factor [K14615]
* CUBN (108527742): LOW QUALITY PROTEIN: cubilin [K14616]
* LMBRD1 (108520393): LMBR1 domain-containing protein 1 [K14617]
* MMACHC (108535651): methylmalonic aciduria and homocystinuria type C protein [K14618; EC 1.16.1.6, 2.5.1.151]
* TCN2 (108527630): transcobalamin-2 [K14619]
* SLC52A3 (108544565): riboflavin transporter 2 [K14620]
* PLB1 (108532745): phospholipase B1, membrane-associated isoform X1 [K14621; EC 3.1.1.4, 3.1.1.5]
* RBP2 (108516282): retinol binding protein 2 [K14622]
* AMN (108514969): protein amnionless [K18259]

The pathway described above: Vitamin digestion and absorption - Rhinopithecus bieti (black snub-nosed monkey)
KEGG pathway rbb04977
Class: Organismal Systems > Digestive system

Vitamins are a diverse and chemically unrelated group of organic substances that share a common feature of being essential for normal health and well-being. They catalyze numerous biochemical reactions. Because humans and other mammals cannot synthesize these compounds (except for some synthesis of niacin), they must obtain them from exogenous sources via intestinal absorption. Vitamins are classified based on their solubility in water or fat. Most of the water-soluble vitamins are transported across the small intestinal membrane by carrier-mediated mechanisms, but vitamin B12, cobalamin, is transported by a receptor-mediated mechanism. Intestinal absorption of fat-soluble vitamins requires all of the processes needed for fat absorption. After digestion, these vitamins and the products of pancreatic hydrolysis of triglycerides (TG) are emulsified by bile salts to form mixed micelles which are taken up by intestinal enterocytes and incorporated into chylomicrons (CM). CM are then secreted into the lymphatic system, and finally moves into the plasma.
